# Hematopoietic cell lineage - Lynx rufus (bobcat)
KEGG pathway lruf04640
Organism: Lynx rufus (bobcat) (Eukaryotes > Animals > Mammals > Carnivora)
Genes are placed on KEGG's reference pathway by orthology. The organism may not use every step.
Class: Organismal Systems > Immune system

Blood-cell development progresses from a hematopoietic stem cell (HSC), which can undergo either self-renewal or differentiation into a multilineage committed progenitor cell: a common lymphoid progenitor (CLP) or a common myeloid progenitor (CMP). A CLP gives rise to the lymphoid lineage of white blood cells or leukocytes-the natural killer (NK) cells and the T and B lymphocytes. A CMP gives rise to the myeloid lineage, which comprises the rest of the leukocytes, the erythrocytes (red blood cells), and the megakaryocytes that produce platelets important in blood clotting. Cells undergoing these differentiation process express a stage- and lineage-specific set of surface markers. Therefore cellular stages are identified by the specific expression patterns of these genes.

Genes:
DNTT (124506703): DNA nucleotidylexotransferase [K00977; EC 2.7.7.31]
CD38 (124520126): ADP-ribosyl cyclase 1 [K01242; EC 3.2.2.6, 2.4.99.20]
MME (124526753): neprilysin [K01389; EC 3.4.24.11]
TNF (124528979): tumor necrosis factor superfamily, member 2 [K03156]
CD55 (124510074): decay accelerating factor [K04006]
CD59 (124505856): CD59 antigen [K04008]
CR1L (124510073): complement component (3b/4b) receptor 1 [K04011]
CR2 (124510071): complement receptor type 2 [K04012]
IL1A (124503031): interleukin 1 alpha [K04383]
IL1R1 (124502907): interleukin 1 receptor type I [K04386]
IL1R2 (124503236): interleukin 1 receptor type II [K04387]
CD14 (124516555): monocyte differentiation antigen CD14 [K04391]
IL1B (124503033): interleukin 1 beta [K04519]
IL3 (124509424): interleukin 3 [K04736]
IL3RA (124509311): interleukin 3 receptor alpha [K04737]
IL6R (124521695): interleukin 6 receptor [K05055]
IL11RA (124501525): interleukin 11 receptor alpha [K05056]
CSF3R (124516500): granulocyte colony-stimulating factor receptor [K05061]
CSF2RA (124509309): granulocyte-macrophage colony-stimulating factor receptor alpha [K05066]
124509310: granulocyte-macrophage colony-stimulating factor receptor alpha [K05066]
IL5RA (124524268): interleukin 5 receptor alpha [K05067]
IL2RA (124501580): interleukin 2 receptor alpha [K05068]
IL4R (124517909): interleukin 4 receptor [K05071]
IL7R (124522249): interleukin 7 receptor [K05072]
IL9R (124525566): interleukin 9 receptor [K05073]
EPOR (124524413): erythropoietin receptor [K05079]
CSF1R (124521466): macrophage colony-stimulating factor 1 receptor [K05090; EC 2.7.10.1]
KIT (124520981): mast/stem cell growth factor receptor Kit [K05091; EC 2.7.10.1]
FLT3 (124511181): receptor-type tyrosine-protein kinase FLT3 [K05092; EC 2.7.10.1]
IL6 (124524718): interleukin 6 [K05405]
IL11 (124527738): interleukin 11 [K05417]
CSF3 (124513475): granulocyte colony-stimulating factor [K05423]
CSF2 (124523436): granulocyte-macrophage colony-stimulating factor [K05427]
IL5 (124523720): interleukin 5 [K05428]
IL4 (124523858): interleukin 4 [K05430]
IL7 (124507732): interleukin 7 [K05431]
EPO (124519180): erythropoietin [K05437]
CSF1 (124515520): macrophage colony-stimulating factor 1 [K05453]
FLT3LG (124510912): fms-related tyrosine kinase 3 ligand [K05454]
KITLG (124502685): KIT ligand [K05461]
CD44 (124504918): CD44 antigen [K06256]
CD36 (124524130): CD36 antigen [K06259]
GP5 (124526645): platelet glycoprotein V [K06260]
GP1BA (124519559): platelet glycoprotein Ib alpha chain-like [K06261]
124518453: platelet glycoprotein Ib beta chain-like isoform X1 [K06262]
GP9 (124523211): platelet glycoprotein IX [K06263]
124521728: T-cell surface glycoprotein CD1a-like [K06448]
CD1D (124521731): antigen-presenting glycoprotein CD1d-like [K06448]
CD2 (124514942): T-cell surface glycoprotein CD2 [K06449]
124504775: T-cell surface glycoprotein CD3 delta chain [K06450]
124504771: T-cell surface glycoprotein CD3 epsilon chain [K06451]
124504774: T-cell surface glycoprotein CD3 gamma chain [K06452]
CD4 (124501369): T-cell surface glycoprotein CD4 [K06454]
CD5 (124505115): T-cell surface glycoprotein CD5 [K06455]
CD7 (124522570): T-cell surface glycoprotein CD7 [K06457]
CD8A (124503530): T-cell surface glycoprotein CD8 alpha chain [K06458]
CD8B (124503456): T-cell surface glycoprotein CD8 beta chain [K06459]
CD9 (124501601): CD9 antigen [K06460]
ITGAM (124517946): integrin alpha M [K06461]
CD19 (124517940): B-lymphocyte antigen CD19 [K06465]
MS4A1 (124505146): B-lymphocyte antigen CD20 [K06466]
CD22 (124511236): B-cell receptor CD22-like isoform X1 [K06467]
FCER2 (124523891): low affinity immunoglobulin epsilon Fc receptor-like isoform X1 [K06468]
124510858: myeloid cell surface antigen CD33-like isoform X1 [K06473]
CD34 (124510417): CD34 antigen [K06474]
CD37 (124510918): CD37 antigen [K06475]
ITGA2B (124522131): integrin alpha-IIb-like [K06476]
ITGA1 (124521712): integrin alpha-1 [K06480]
ITGA2 (124521689): integrin alpha-2 [K06481]
ITGA3 (124513240): integrin alpha-3 [K06482]
ITGA4 (124515409): integrin alpha 4 [K06483]
ITGA5 (124501243): integrin alpha-5 isoform X1 [K06484]
ITGA6 (124516428): integrin alpha 6 [K06485]
ITGB3 (124513557): integrin beta-3 [K06493]
FCGR1A (124515442): high affinity immunoglobulin gamma Fc receptor I [K06498]
TFRC (124526088): transferrin receptor [K06503]
GYPA (124520758): glycophorin A [K06575]
124527968: MHC class II antigen [K06752]
124527969: MHC class II antigen [K06752]
124527970: MHC class II antigen [K06752]
124528564: MHC class II antigen [K06752]
124528600: MHC class II antigen [K06752]
124528621: MHC class II antigen [K06752]
124528730: MHC class II antigen [K06752]
124528769: MHC class II antigen [K06752]
124528840: MHC class II antigen [K06752]
124529193: MHC class II antigen [K06752]
124529194: MHC class II antigen [K06752]
ANPEP (124517301): aminopeptidase N [K11140; EC 3.4.11.2]
